One subsystem of phaeogem Pelvetia canaliculata, a genome-scale metabolic model of Pelvetia canaliculata: 4 reactions and 30 genes.

1. ATP:dTMP phosphotransferase
   ATP + dTMP -> ADP + dTDP  (cytosol)
   Genes: (P_canaliculata_contig4427_16661_1) or (P_canaliculata_contig2141_10606_1) or (P_canaliculata_contig136780_4723_1) or (P_canaliculata_contig1692_8423_1 and P_canaliculata_contig2141_10606_1) or (P_canaliculata_contig134982_4485_1)

2. nucleoside diphosphate kinase
   ATP + dTDP -> dTTP + ADP  (cytosol)
   Genes: (P_canaliculata_contig5680_18707_1) or (P_canaliculata_contig16446_7892_1) or (P_canaliculata_contig1193_2480_1) or (P_canaliculata_contig5106_17872_1) or (P_canaliculata_contig25166_12001_1) or (P_canaliculata_contig41764_16157_1) or (P_canaliculata_contig640_19780_1 and P_canaliculata_contig2237_10966_1) or (P_canaliculata_contig13500_4501_1) or (P_canaliculata_contig4231_16282_1) or (P_canaliculata_contig4310_16444_1) or (P_canaliculata_contig2550_12112_1) or (P_canaliculata_contig18773_9449_1) or (P_canaliculata_contig30645_13675_1) or (P_canaliculata_contig6325_19695_1) or (P_canaliculata_contig8069_21812_1) or (P_canaliculata_contig5629_18630_1 and P_canaliculata_contig41764_16157_1) or (P_canaliculata_contig4427_16661_1) or (P_canaliculata_contig179_9060_1 and P_canaliculata_contig5106_17872_1) or (P_canaliculata_contig6325_19695_1 and P_canaliculata_contig8069_21812_1) or (P_canaliculata_contig17725_8977_1) or (P_canaliculata_contig171_8646_1) or (P_canaliculata_contig72520_20815_1) or (P_canaliculata_contig3418_14555_1)

3. ATP:CMP phosphotransferase
   ATP + dCMP -> ADP + dCDP  (cytosol)
   Genes: (P_canaliculata_contig640_19780_1 and P_canaliculata_contig2237_10966_1) or (P_canaliculata_contig30645_13675_1) or (P_canaliculata_contig31715_13946_1) or (P_canaliculata_contig168466_8345_1) or (P_canaliculata_contig4231_16282_1) or (P_canaliculata_contig4310_16444_1) or (P_canaliculata_contig167315_8221_1)

4. nucleoside diphosphate kinase
   ATP + dCDP -> ADP + dCTP  (cytosol)
   Genes: (P_canaliculata_contig13500_4501_1) or (P_canaliculata_contig18773_9449_1) or (P_canaliculata_contig6325_19695_1) or (P_canaliculata_contig17725_8977_1) or (P_canaliculata_contig41764_16157_1) or (P_canaliculata_contig5680_18707_1) or (P_canaliculata_contig640_19780_1 and P_canaliculata_contig2237_10966_1) or (P_canaliculata_contig16446_7892_1) or (P_canaliculata_contig25166_12001_1) or (P_canaliculata_contig4231_16282_1) or (P_canaliculata_contig5106_17872_1) or (P_canaliculata_contig1193_2480_1) or (P_canaliculata_contig8069_21812_1) or (P_canaliculata_contig171_8646_1) or (P_canaliculata_contig4310_16444_1) or (P_canaliculata_contig2550_12112_1) or (P_canaliculata_contig30645_13675_1) or (P_canaliculata_contig179_9060_1 and P_canaliculata_contig5106_17872_1) or (P_canaliculata_contig6325_19695_1 and P_canaliculata_contig8069_21812_1) or (P_canaliculata_contig5629_18630_1 and P_canaliculata_contig41764_16157_1) or (P_canaliculata_contig4427_16661_1) or (P_canaliculata_contig72520_20815_1) or (P_canaliculata_contig3418_14555_1)

Subsystem: pyrimidine deoxyribonucleotide phosphorylation